Oxidative Phosphorylation in Stenotrophomonas acidaminiphila ZAC14D2 NAIMI4 2
Subsystem of EMBL GEMs Stenotrophomonas acidaminiphila ZAC14D2 NAIMI4 2, a genome-scale metabolic model of Stenotrophomonas acidaminiphila ZAC14D2 NAIMI4 2. It holds 26 reactions and 43 genes.
The model file names no subsystems; reactions are grouped by the subsystem or pathway that their identifiers have in BiGG, VMH, KEGG or MetaCyc, so a group may be only a fragment of its pathway.

1. ATP synthase (four protons for one ATP) (periplasm) (ATPS4rpp), EC 3.6.3.14
   ADP [cytosol] + Phosphate [cytosol] + 4 H+ [periplasm] -> ATP [cytosol] + 3 H+ [cytosol] + H2O [cytosol]
   Genes: atpB [WP_054661975_1] and atpE [WP_054661978_1] and WP_054661981.1 and F0P95_RS05995 [WP_054661984_1] and atpA [WP_054661987_1] and WP_054661990.1 and WP_054661993.1 and WP_054661996.1

2. Cytochrome oxidase bd (ubiquinol-8: 2 protons) (CYTBD)
   2 H+ [cytosol] + 0.5 O2 [cytosol] + Ubiquinol-8 [cytosol] -> H2O [cytosol] + Ubiquinone-8 [cytosol] + 2 H+ [extracellular space]
   Genes: WP_054665090.1 and WP_054665093.1

3. Cytochrome oxidase bd (ubiquinol-8: 2 protons) (periplasm) (CYTBDpp)
   2 H+ [cytosol] + 0.5 O2 [cytosol] + Ubiquinol-8 [cytosol] -> H2O [cytosol] + Ubiquinone-8 [cytosol] + 2 H+ [periplasm]
   Genes: WP_054665090.1 and WP_054665093.1

4. Cytochrome oxidase bo3 (ubiquinol-8: 2.5 protons) (CYTBO3)
   2.5 H+ [cytosol] + 0.5 O2 [cytosol] + Ubiquinol-8 [cytosol] -> H2O [cytosol] + Ubiquinone-8 [cytosol] + 2.5 H+ [extracellular space]
   Genes: WP_054664213.1 and WP_054664216.1 and cyoC [WP_054664219_1] and cyoD [WP_054664221_1]

5. Cytochrome oxidase bo3 (ubiquinol-8: 4 protons) (periplasm) (CYTBO3_4pp)
   4 H+ [cytosol] + 0.5 O2 [cytosol] + Ubiquinol-8 [cytosol] -> H2O [cytosol] + Ubiquinone-8 [cytosol] + 4 H+ [periplasm]
   Genes: WP_054664213.1 and WP_054664216.1 and cyoC [WP_054664219_1] and cyoD [WP_054664221_1]

6. Dimethyl sulfoxide reductase (Demethylmenaquinol 8) (DMSOR2e)
   2-Demethylmenaquinol 8 [cytosol] + Dimethyl sulfoxide [extracellular space] -> 2-Demethylmenaquinone 8 [cytosol] + Dimethyl sulfide [extracellular space] + H2O [extracellular space]

7. Glucose dehydrogenase (ubiquinone-8 as acceptor) (periplasm) (GLCDpp)
   Ubiquinone-8 [cytosol] + D-Glucose [periplasm] + H2O [periplasm] -> Ubiquinol-8 [cytosol] + D-Gluconate [periplasm] + H+ [periplasm]
   Genes: WP_054661423.1

8. D-lactate dehydrogenase (LDH_D2)
   D-Lactate + Ubiquinone-8 -> Pyruvate + Ubiquinol-8  (cytosol)
   Genes: WP_054668170.1

9. L-Lactate dehydrogenase (ubiquinone) (L_LACD2), EC 1.1.2.3
   L-Lactate + Ubiquinone-8 -> Pyruvate + Ubiquinol-8  (cytosol)
   Genes: WP_054668172.1

10. NADH dehydrogenase (ubiquinone-8 ) (NADH5)
   H+ + NADH + Ubiquinone-8 -> NAD+ + Ubiquinol-8  (cytosol)
   Genes: WP_054661524.1

11. NADPH Quinone Reductase (Ubiquinone-8) (NADPHQR2)
   H+ + NADPH + Ubiquinone-8 -> NADP+ + Ubiquinol-8  (cytosol)
   Genes: WP_054663417.1

12. NAD transhydrogenase (NADTRHD), EC 1.6.1.3
   NAD+ + NADPH -> NADH + NADP+  (cytosol)
   Genes: WP_054663193.1 and WP_054663202.1 and WP_054663207.1

13. Nitrate reductase (Ubiquinol-8) (NO3R1)
   2 H+ [cytosol] + Nitrate [cytosol] + Ubiquinol-8 [cytosol] -> H2O [cytosol] + Nitrite [cytosol] + Ubiquinone-8 [cytosol] + 2 H+ [extracellular space]
   Genes: WP_054668390.1 and narJ [WP_054668391_1] and WP_054668393.1 and WP_054668395.1

14. Nitrite Reductase (NADH) (NTRIR2x), EC 1.7.1.4
   5 H+ + 3 NADH + Nitrite -> 2 H2O + 3 NAD+ + Ammonium  (cytosol)

15. Nitrate reductase (Ubiquinol-8) (periplasm) (NO3R1pp)
   2 H+ [cytosol] + Nitrate [cytosol] + Ubiquinol-8 [cytosol] -> H2O [cytosol] + Nitrite [cytosol] + Ubiquinone-8 [cytosol] + 2 H+ [periplasm]
   Genes: WP_054668390.1 and narJ [WP_054668391_1] and WP_054668393.1 and WP_054668395.1

16. QRr
   H+ + NADPH + Ubiquinone -> NADP+ + Ubiquinol  (cytosol)
   Genes: WP_054663417.1

17. Thioredoxin reductase (NADPH) (TRDR), EC 1.8.1.9
   H+ + NADPH + Oxidized thioredoxin -> NADP+ + Reduced thioredoxin  (cytosol)
   Genes: WP_054667504.1 or WP_054667740.1 or WP_054668675.1 or (trxA [WP_054661500_1] and WP_054668675.1) or (WP_054666724.1 and WP_054668675.1)

18. CYO1a
   2 H+ [cytosol] + 2 Ferricytochrome c [cytosol] + Ubiquinol [cytosol] -> 2 H+ [extracellular space] + 2 Ferrocytochrome c C42H53FeN8O6S2 [cytosol] + Ubiquinone [cytosol]

19. CYO1b
   0.5 O2 + 2 Ferrocytochrome c C42H53FeN8O6S2 -> H2O + 2 Ferricytochrome c  (cytosol)
   Genes: (WP_054661370.1 and ctaD [WP_054661373_1] and WP_054661376.1 and WP_054661379.1) or (WP_054664331.1 and ccoO [WP_054664334_1] and ccoN [WP_054664337_1] and WP_082393911.1)

20. CYO1 KT (CYO1_KT)
   2 H+ [cytosol] + Ubiquinol-8 [cytosol] + 2 Ferricytochrome c [cytosol] -> Ubiquinone-8 [cytosol] + 2 H+ [periplasm] + 2 Ferrocytochrome c C42H53FeN8O6S2 [cytosol]
   Genes: WP_054664611.1 and WP_054664613.1 and WP_054664616.1

21. Cytochrome oxidase bd (menaquinol-8: 2 protons) (periplasm) (CYTBD2pp)
   2 H+ [cytosol] + Menaquinol 8 [cytosol] + 0.5 O2 [cytosol] -> H2O [cytosol] + Menaquinone 8 [cytosol] + 2 H+ [periplasm]
   Genes: WP_054665090.1 and WP_054665093.1

22. L-Lactate dehydrogenase (menaquinone) (L_LACD3), EC 1.1.2.3
   L-Lactate + Menaquinone 8 -> Menaquinol 8 + Pyruvate  (cytosol)
   Genes: WP_054668172.1

23. Nitrate reductase (Menaquinol-8) (NO3R2)
   2 H+ [cytosol] + Menaquinol 8 [cytosol] + Nitrate [cytosol] -> H2O [cytosol] + Menaquinone 8 [cytosol] + Nitrite [cytosol] + 2 H+ [extracellular space]
   Genes: WP_054668390.1 and narJ [WP_054668391_1] and WP_054668393.1 and WP_054668395.1

24. NADH dehydrogenase (menaquinone-8 & 0 protons) (NADH10)
   H+ + Menaquinone 8 + NADH -> Menaquinol 8 + NAD+  (cytosol)
   Genes: WP_054663217.1

25. Nitrate reductase (Menaquinol-8) (periplasm) (NO3R2pp)
   2 H+ [cytosol] + Menaquinol 8 [cytosol] + Nitrate [cytosol] -> H2O [cytosol] + Menaquinone 8 [cytosol] + Nitrite [cytosol] + 2 H+ [periplasm]
   Genes: WP_054668390.1 and narJ [WP_054668391_1] and WP_054668393.1 and WP_054668395.1

26. NADPH Quinone Reductase (Menaquinone-8) (NADPHQR3)
   H+ + Menaquinone 8 + NADPH -> Menaquinol 8 + NADP+  (cytosol)
   Genes: WP_054663217.1

Genes: atpB, atpE, WP_054661981.1, F0P95_RS05995, atpA, WP_054661990.1, WP_054661993.1, WP_054661996.1, WP_054661370.1, ctaD, WP_054661376.1, WP_054661379.1, WP_054664331.1, ccoO, ccoN, WP_082393911.1, WP_054664611.1, WP_054664613.1, WP_054664616.1, WP_054665090.1, WP_054665093.1, WP_054664213.1, WP_054664216.1, cyoC, cyoD, WP_054661423.1, WP_054668170.1, WP_054668172.1, WP_054663217.1, WP_054661524.1, WP_054663417.1, WP_054663193.1, WP_054663202.1, WP_054663207.1, WP_054668390.1, narJ, WP_054668393.1, WP_054668395.1, WP_054667504.1, WP_054667740.1, WP_054668675.1, trxA, WP_054666724.1